5-phospho-alpha-D-ribose 1-diphosphate biosynthesis in Candidatus Methanomassiliicoccus intestinalis Issoire-Mx1

Class: Metabolic intermediate biosynthesis. Proteins placed by automatic annotation (unreviewed entries).

Sub-pathway: 5-phospho-alpha-D-ribose 1-diphosphate from D-ribose 5-phosphate (route I)
Step 1 of 1: ribose-phosphate diphosphokinase (EC 2.7.6.1). Genes: prs (MMINT_18540, R9TBQ9)
  D-ribose 5-phosphate + ATP = 5-phospho-alpha-D-ribose 1-diphosphate + AMP + H(+) [RHEA:15609]
